Organism: Citrus clementina
Source: MapMan bin assignment (PLAZA 5.0)

MuvB/DREAM regulatory complexes (9):
LOC18032538, LOC18034924, LOC18035079, LOC18038010, LOC18038605, LOC18040444, LOC18043176, LOC18055324, LOC18055963

Key regulator (3):
Ciclev10003102m.g, LOC18040916, LOC18051342

Transcription factor (2):
- LOC18048695 (E2F transcription factor-like E2FE)
- LOC18050561 (E2F transcription factor-like E2FF)

Regulatory kinase (1):
LOC18047909

Regulatory factor (1):
LOC18046342

Regulatory helicase (1):
LOC18036043

MapMan bin: Cell cycle organisation > cell cycle control > regulation
Identifier: 13.1.2
Parent bin: Cell cycle organisation > cell cycle control
Child terms with annotated genes: Cell cycle organisation > cell cycle control > regulation > MuvB/DREAM regulatory complexes (9); Cell cycle organisation > cell cycle control > regulation > key regulator (RBR) (3); Cell cycle organisation > cell cycle control > regulation > transcription factor (DEL) (2); Cell cycle organisation > cell cycle control > regulation > regulatory kinase (WEE1) (1); Cell cycle organisation > cell cycle control > regulation > regulatory factor (FBL17) (1); Cell cycle organisation > cell cycle control > regulation > regulatory helicase (RTEL) (1)
